Pathway: Aminoacyl-tRNA biosynthesis - Kwoniella dendrophila
KEGG pathway kep00970
Organism: Kwoniella dendrophila (Eukaryotes > Fungi > Basidiomycetes > Tremellomycetes)
Projected from a reference pathway through KEGG orthologs, so not all of it need apply to this organism.
Class: Genetic Information Processing > Translation

Reactions:
- L-Tyrosine => L-Tyrosyl-tRNA(Tyr). ATP + L-Tyrosine + tRNA(Tyr) <=> AMP + Diphosphate + L-Tyrosyl-tRNA(Tyr) (R02918, EC 6.1.1.1). Catalysed by tyrosyl-tRNA synthetase: L201_001476 (91092148).
- L-Arginine => L-Arginyl-tRNA(Arg). ATP + L-Arginine + tRNA(Arg) <=> AMP + Diphosphate + L-Arginyl-tRNA(Arg) (R03646, EC 6.1.1.19). Catalysed by arginyl-tRNA synthetase: L201_005379 (91096049).
- L-Asparagine => L-Asparaginyl-tRNA(Asn). ATP + L-Asparagine + tRNA(Asn) <=> AMP + Diphosphate + L-Asparaginyl-tRNA(Asn) (R03648, EC 6.1.1.22). Catalysed by asparaginyl-tRNA synthetase: L201_003533 (91094203), L201_007984 (91098652).
- L-Asparaginyl-tRNA(Asn) => L-Aspartyl-tRNA(Asn). L-Asparaginyl-tRNA(Asn) + L-Glutamate + Orthophosphate + ADP <=> L-Aspartyl-tRNA(Asn) + L-Glutamine + ATP + H2O (R04212, EC 6.3.5.6). Catalysed by aspartyl-tRNA(Asn)/glutamyl-tRNA(Gln) amidotransferase subunit B: L201_005377 (91096047).
- L-Cysteine => L-Cysteinyl-tRNA(Cys). ATP + L-Cysteine + tRNA(Cys) <=> AMP + Diphosphate + L-Cysteinyl-tRNA(Cys) (R03650, EC 6.1.1.16). Catalysed by cysteinyl-tRNA synthetase: L201_000179 (91090851).
- L-Glutamine => Glutaminyl-tRNA. ATP + L-Glutamine + tRNA(Gln) <=> AMP + Diphosphate + Glutaminyl-tRNA (R03652, EC 6.1.1.18). Catalysed by glutaminyl-tRNA synthetase: L201_004432 (91095102).
- Glutaminyl-tRNA => L-Glutamyl-tRNA(Gln). Glutaminyl-tRNA + L-Glutamate + Orthophosphate + ADP <=> L-Glutamyl-tRNA(Gln) + L-Glutamine + ATP + H2O (R03905, EC 6.3.5.7). Catalysed by aspartyl-tRNA(Asn)/glutamyl-tRNA(Gln) amidotransferase subunit B: L201_005377.
- Glycine => Glycyl-tRNA(Gly). ATP + Glycine + tRNA(Gly) <=> AMP + Diphosphate + Glycyl-tRNA(Gly) (R03654, EC 6.1.1.14). Catalysed by glycyl-tRNA synthetase: L201_005905 (91096575).
- L-Histidine => L-Histidyl-tRNA(His). ATP + L-Histidine + tRNA(His) <=> AMP + Diphosphate + L-Histidyl-tRNA(His) (R03655, EC 6.1.1.21). Catalysed by histidyl-tRNA synthetase: L201_002805 (91093476).
- L-Isoleucine => L-Isoleucyl-tRNA(Ile). ATP + L-Isoleucine + tRNA(Ile) <=> AMP + Diphosphate + L-Isoleucyl-tRNA(Ile) (R03656, EC 6.1.1.5). Catalysed by isoleucyl-tRNA synthetase: L201_003360 (91094030), L201_004267 (91094937).
- L-Leucine => L-Leucyl-tRNA. ATP + L-Leucine + tRNA(Leu) <=> AMP + Diphosphate + L-Leucyl-tRNA (R03657, EC 6.1.1.4). Catalysed by leucyl-tRNA synthetase: L201_001330 (91092002).
- L-Lysine => L-Lysyl-tRNA. ATP + L-Lysine + tRNA(Lys) <=> AMP + Diphosphate + L-Lysyl-tRNA (R03658, EC 6.1.1.6). Catalysed by lysyl-tRNA synthetase, class II: L201_006548 (91097217).
- L-Methionyl-tRNA + 10-Formyltetrahydrofolate <=> Tetrahydrofolate + N-Formylmethionyl-tRNA (R03940, EC 2.1.2.9). Catalysed by methionyl-tRNA formyltransferase: L201_005681 (91096351).
- L-Phenylalanine => L-Phenylalanyl-tRNA(Phe). ATP + L-Phenylalanine + tRNA(Phe) <=> AMP + Diphosphate + L-Phenylalanyl-tRNA(Phe) (R03660, EC 6.1.1.20). Catalysed by phenylalanyl-tRNA synthetase alpha chain: L201_001521 (91092193), L201_002842 (91093513); phenylalanyl-tRNA synthetase beta chain: L201_003000 (91093671).
- L-Proline => L-Prolyl-tRNA(Pro). ATP + L-Proline + tRNA(Pro) <=> AMP + Diphosphate + L-Prolyl-tRNA(Pro) (R03661, EC 6.1.1.15). Catalysed by prolyl-tRNA synthetase: L201_004631 (91095301).
- L-Serine => L-Seryl-tRNA(Ser). ATP + L-Serine + tRNA(Ser) <=> AMP + Diphosphate + L-Seryl-tRNA(Ser) (R03662, EC 6.1.1.11). Catalysed by seryl-tRNA synthetase: L201_000041 (91090713), L201_002056 (91092728).
- L-Threonine => L-Threonyl-tRNA(Thr). ATP + L-Threonine + tRNA(Thr) <=> AMP + Diphosphate + L-Threonyl-tRNA(Thr) (R03663, EC 6.1.1.3). Catalysed by threonyl-tRNA synthetase: L201_000103 (91090775).
- L-Tryptophan => L-Tryptophanyl-tRNA(Trp). ATP + L-Tryptophan + tRNA(Trp) <=> AMP + Diphosphate + L-Tryptophanyl-tRNA(Trp) (R03664, EC 6.1.1.2). Catalysed by tryptophanyl-tRNA synthetase: L201_001828 (91092500).
- L-Valine => L-Valyl-tRNA(Val). ATP + L-Valine + tRNA(Val) <=> AMP + Diphosphate + L-Valyl-tRNA(Val) (R03665, EC 6.1.1.9). Catalysed by valyl-tRNA synthetase: L201_005058 (91095728).
- L-Aspartate => L-Aspartyl-tRNA(Asp). tRNA(Asp) + L-Aspartate + ATP <=> L-Aspartyl-tRNA(Asp) + Diphosphate + AMP (R05577, EC 6.1.1.12). Catalysed by aspartyl-tRNA synthetase: L201_000419 (91091091); aspartyl-tRNA synthetase: L201_003717 (91094387); ergosteryl-3beta-O-L-aspartate synthase: L201_005306 (91095976).
- L-Glutamate => L-Glutamyl-tRNA(Glu). tRNA(Glu) + L-Glutamate + ATP <=> L-Glutamyl-tRNA(Glu) + Diphosphate + AMP (R05578, EC 6.1.1.17). Catalysed by glutamyl-tRNA synthetase: L201_000757 (91091429), L201_006020 (91096690).
- L-Serine => L-Seryl-tRNA(Sec). ATP + L-Serine + tRNA(Sec) <=> AMP + Diphosphate + L-Seryl-tRNA(Sec) (R08218, EC 6.1.1.11). Catalysed by seryl-tRNA synthetase: L201_000041, L201_002056.

Other genes on the map:
- L201_008066 (91098734): tRNA Asp [K14221]
- L201_008126 (91098794): tRNA Asp [K14221]
- L201_002793 (91093465): tRNA Tyr [K14236]
- L201_003507 (91094177): tRNA Tyr [K14236]
- L201_008081 (91098749): tRNA Tyr [K14236]
